Organism: Canis lupus dingo. Proteins placed by automatic annotation (unreviewed entries).

Member: non-specific serine/threonine protein kinase (EC 2.7.11.1). Genes: DCAF1 (A0A8C0LE38)
  L-seryl-[protein] + ATP = O-phospho-L-seryl-[protein] + ADP + H(+) [RHEA:17989]
  L-threonyl-[protein] + ATP = O-phospho-L-threonyl-[protein] + ADP + H(+) [RHEA:46608]
Member: small monomeric GTPase (EC 3.6.5.2). Genes: RAB40C (A0A8C0K9P5), RAB40B (A0A8C0KLI5)
  GTP + H2O = GDP + phosphate + H(+) [RHEA:19669]
Other members. Genes: ENSCAFG00020000432.1 (A0A8C0JG47), FBXO43 (A0A8C0JGD8), SPSB3 (A0A8C0JGP7), SIAH1 (A0A8C0JGS4), KCTD21 (A0A8C0JGX4), RNF5 (A0A8C0JI91), SKP1 (A0A8C0JIG0), UBE4A (A0A8C0JIW9), ZNRF3 (A0A8C0JJ55), CUL2 (A0A8C0JJA1), DTX4 (A0A8C0JLI0), UBAC1 (A0A8C0JLX9), UBR3 (A0A8C0JN72), ANAPC2 (A0A8C0JP00), FBXO45 (A0A8C0JPB6), SPSB2 (A0A8C0JQ70), ASB9 (A0A8C0JQ88), ASB11 (A0A8C0JQA6), RNF168 (A0A8C0JQP9), CUL4B (A0A8C0JRJ4), FBXO31 (A0A8C0JS43), UBR1 (A0A8C0JS97), RNF170 (A0A8C0JSR0), DCAF11 (A0A8C0JTB2), SH3RF1 (A0A8C0JTC1), ENSCAFG00020003773.1 (A0A8C0JTH2), KLHL36 (A0A8C0JTI3), RBCK1 (A0A8C0JTM3), ENSCAFG00020004831.1 (A0A8C0JUT9), SIAH2 (A0A8C0JVL9), ENSCAFG00020005013.1 (A0A8C0JW75), ITCH (A0A8C0JWX5), ASB13 (A0A8C0JX52), ASB10 (A0A8C0JXH1), UBE4B (A0A8C0JXY6), DTX3L (A0A8C0JY75), FBXO32 (A0A8C0JZC3), TRAF6 (A0A8C0K0Y0), SOCS3 (A0A8C0K1Y3), DZIP3 (A0A8C0K2E5), LOC112659018 (A0A8C0K3H4), ENSCAFG00020007388.1 (A0A8C0K4I2), KLHL21 (A0A8C0K504), ENSCAFG00020008470.1 (A0A8C0K5Q1), CBLB (A0A8C0K6E9), KLHL3 (A0A8C0K703), UBR2 (A0A8C0K918), CHFR (A0A8C0KA42), SH3RF3 (A0A8C0KAA3), RAD18 (A0A8C0KAB9), MIB2 (A0A8C0KBS6), ASB16 (A0A8C0KCV2), ASB12 (A0A8C0KF03), KLHL17 (A0A8C0KF35), NEDD4 (A0A8C0KF41), RNF138 (A0A8C0KFC2), UHRF2 (A0A8C0KGN0), RNF125 (A0A8C0KGS5), DTX2 (A0A8C0KGZ1), ENSCAFG00020013321.1 (A0A8C0KGZ9), CBL (A0A8C0KHM7), DDB1 (A0A8C0KI40), PRPF19 (A0A8C0KIL4), RNF182 (A0A8C0KIL9), CBLC (A0A8C0KIT1), ASB8 (A0A8C0KJC3), LOC112664262 (A0A8C0KN02), NEURL2 (A0A8C0KNA9), SMURF1 (A0A8C0KNP9), RNF2 (A0A8C0KNT6), SOCS6 (A0A8C0KP00), MIB1 (A0A8C0KPL3), FBXO5 (A0A8C0KQA2), SYVN1 (A0A8C0KQB2), CRBN (A0A8C0KQQ3), ENSCAFG00020014949.1 (A0A8C0KQZ5), ASB2 (A0A8C0KR09), PELI3 (A0A8C0KU34), RNF114 (A0A8C0KU46), ANAPC5 (A0A8C0KVT3), ASB17 (A0A8C0KWT1), RNF40 (A0A8C0KWW4), SOCS4 (A0A8C0KXI5), KLHL20 (A0A8C0KXZ5), TULP4 (A0A8C0KYV8), SHARPIN (A0A8C0KZ99), ENSCAFG00020018975.1 (A0A8C0KZS1), CUL4A (A0A8C0L0B7), WWP1 (A0A8C0L118), WSB2 (A0A8C0L164), CUL3 (A0A8C0L1I5), FBXO25 (A0A8C0L1T9), RNF20 (A0A8C0L2F7), UHRF1 (A0A8C0L2J4), ASB7 (A0A8C0L2K2), KLHL25 (A0A8C0L434), ENSCAFG00020020172.1 (A0A8C0L4C1), HUWE1 (A0A8C0L4Z2), ENSCAFG00020020163.1 (A0A8C0L631), SIAH3 (A0A8C0L6P2), UBA1 (A0A8C0L788), CUL1 (A0A8C0L7Y1), WWP2 (A0A8C0L7Y5), UBA7 (A0A8C0L8E0), MKRN1 (A0A8C0L8R2), RNF152 (A0A8C0L8W5), TRIP12 (A0A8C0L9L7), SOCS7 (A0A8C0LB48), DTX3 (A0A8C0LBC3), RNF146 (A0A8C0LBL2), ASB15 (A0A8C0LBR0), CBLL1 (A0A8C0LCF5), ASB6 (A0A8C0LD90), CISH (A0A8C0LDR1), HECTD1 (A0A8C0LE95), ASB5 (A0A8C0LEL1), KEAP1 (A0A8C0LEQ2), HERC2 (A0A8C0LFT2), MARCHF9 (A0A8C0LFT9), SPOP (A0A8C0LHT6), MYCBP2 (A0A8C0LI34), HECW1 (A0A8C0LI78), UBE3A (A0A8C0LI86), ASB18 (A0A8C0LJ25), MKRN3 (A0A8C0LJK0), ENSCAFG00020024657.1 (A0A8C0LKM0), LTN1 (A0A8C0LKP4), SMURF2 (A0A8C0LLL6), UBA6 (A0A8C0LNP0), ASB3 (A0A8C0LPG3), ANAPC16 (A0A8C0LQZ5), SOCS5 (A0A8C0LRK7), ANAPC4 (A0A8C0LS39), PELI1 (A0A8C0LT91), MARCHF4 (A0A8C0LTW5), RNF185 (A0A8C0QTD3), DCAF13 (A0A8C0QUA3), RING1 (A0A8C0QUJ9), RNF166 (A0A8C0QV96), KLHL15 (A0A8C0QVN2), ASB14 (A0A8C0QWC2), RNF8 (A0A8C0QWT5), SPSB4 (A0A8C0QXD8), PELI2 (A0A8C0QY73), KLHL22 (A0A8C0QYT6), FBXL5 (A0A8C0QZ53), MYLIP (A0A8C0QZU6), WSB1 (A0A8C0R0N2), RNF126 (A0A8C0R2D9), DTX1 (A0A8C0R2U5), SOCS2 (A0A8C0R6C2), RNF41 (A0A8C0R7E7), RNF43 (A0A8C0R809)

Pathway: protein ubiquitination (protein modification) in Canis lupus dingo.
